Teichoic acid biosynthesis - Micrococcus porci
KEGG pathway mpor00552
Organism: Micrococcus porci (Prokaryotes > Bacteria > Actinomycetota > Micrococcus)
Genes are placed on KEGG's reference pathway by orthology. The organism may not use every step.
Class: Metabolism > Glycan biosynthesis and metabolism

[Reactions]
* di-trans,poly-cis-Undecaprenyl diphosphate => di-trans,poly-cis-Undecaprenyl phosphate. di-trans,poly-cis-Undecaprenyl diphosphate + H2O <=> di-trans,poly-cis-Undecaprenyl phosphate + Orthophosphate (R05627, EC 3.6.1.27). Catalysed by undecaprenyl-diphosphatase: KW076_08135.
* UDP-N-acetyl-D-glucosamine + di-trans,poly-cis-Undecaprenyl phosphate => N-Acetyl-alpha-D-glucosaminyl-diphospho-ditrans,octacis-undecaprenol. UDP-N-acetyl-D-glucosamine + di-trans,poly-cis-Undecaprenyl phosphate <=> N-Acetyl-alpha-D-glucosaminyl-diphospho-ditrans,octacis-undecaprenol + UMP (R12859, EC 2.7.8.33). Catalysed by UDP-GlcNAc:undecaprenyl-phosphate/decaprenyl-phosphate GlcNAc-1-phosphate transferase: KW076_10235.

[Other genes on the map]
* KW076_09850: LCP family protein [K01005; EC 2.7.8.-]
